MapMan bin: RNA biosynthesis > transcriptional regulation > transcriptional repression > LEUNIG-SEUSS repressor complex > component LUG/LUH
Species: Oropetium thomaeum
Database: MapMan bin assignment (PLAZA 5.0)
Identifier: 15.5.51.6.1
Parent bin: RNA biosynthesis > transcriptional regulation > transcriptional repression > LEUNIG-SEUSS repressor complex

Genes assigned to this bin (4):
Ot_Chr4_g23625, Ot_Chr3_g19432, Ot_Chr1_gn30528, Ot_Chr3_g07281
